EMBL GEMs Natronohydrobacter thiooxidans AH01: Oxidative Phosphorylation
Organism: Natronohydrobacter thiooxidans AH01
25 reactions and 27 genes.
The model file names no subsystems; reactions are grouped by the subsystem or pathway that their identifiers have in BiGG, VMH, KEGG or MetaCyc, so a group may be only a fragment of its pathway.

1. Formate dehydrogenase (quinone-8) (periplasm) (FDH4pp)
   2 H+ [cytosol] + Ubiquinone-8 [cytosol] + Formate [periplasm] → Ubiquinol-8 [cytosol] + CO2 [periplasm] + H+ [periplasm]
   Genes: WP_071795532.1 and WP_071796772.1

2. Glycerol-3-phosphate dehydrogenase (ubiquinone-8) (G3PD5)
   Glycerol 3-phosphate + Ubiquinone-8 → Dihydroxyacetone phosphate + Ubiquinol-8  (cytosol)
   Genes: WP_071797667.1

3. Glucose dehydrogenase (ubiquinone-8 as acceptor) (periplasm) (GLCDpp)
   Ubiquinone-8 [cytosol] + D-Glucose [periplasm] + H2O [periplasm] → Ubiquinol-8 [cytosol] + D-Gluconate [periplasm] + H+ [periplasm]
   Genes: WP_071797537.1

4. Hydrogenase (ubiquinone-8: 2 protons) (HYD1)
   2 H+ [cytosol] + H2 [cytosol] + Ubiquinone-8 [cytosol] → Ubiquinol-8 [cytosol] + 2 H+ [extracellular space]
   Genes: WP_071796366.1 and WP_071796367.1 and WP_084657526.1

5. Hydrogenase (ubiquinone-8: 2 protons) (periplasm) (HYD1pp)
   2 H+ [cytosol] + H2 [cytosol] + Ubiquinone-8 [cytosol] → Ubiquinol-8 [cytosol] + 2 H+ [periplasm]
   Genes: WP_071796366.1 and WP_071796367.1 and WP_084657526.1

6. L-Lactate dehydrogenase (ubiquinone) (L_LACD2), EC 1.1.2.3
   L-Lactate + Ubiquinone-8 → Pyruvate + Ubiquinol-8  (cytosol)
   Genes: WP_071796339.1

7. NADPH Quinone Reductase (Ubiquinone-8) (NADPHQR2)
   H+ + NADPH + Ubiquinone-8 → NADP+ + Ubiquinol-8  (cytosol)
   Genes: WP_071796684.1

8. NAD transhydrogenase (NADTRHD), EC 1.6.1.3
   NAD+ + NADPH → NADH + NADP+  (cytosol)
   Genes: WP_071798780.1 and WP_071798782.1

9. Nitrate reductase (Ubiquinol-8) (NO3R1)
   2 H+ [cytosol] + Nitrate [cytosol] + Ubiquinol-8 [cytosol] → H2O [cytosol] + Nitrite [cytosol] + Ubiquinone-8 [cytosol] + 2 H+ [extracellular space]
   Genes: WP_071797121.1 and WP_071797122.1 and WP_071797123.1 and WP_071797124.1

10. Nitrite Reductase (NADH) (NTRIR2x), EC 1.7.1.4
   5 H+ + 3 NADH + Nitrite → 2 H2O + 3 NAD+ + Ammonium  (cytosol)
   Genes: WP_071796708.1 and WP_071796867.1

11. Nitrate reductase (Ubiquinol-8) (periplasm) (NO3R1pp)
   2 H+ [cytosol] + Nitrate [cytosol] + Ubiquinol-8 [cytosol] → H2O [cytosol] + Nitrite [cytosol] + Ubiquinone-8 [cytosol] + 2 H+ [periplasm]
   Genes: WP_071797121.1 and WP_071797122.1 and WP_071797123.1 and WP_071797124.1

12. QRr
   H+ + NADPH + Ubiquinone → NADP+ + Ubiquinol  (cytosol)
   Genes: WP_071799259.1

13. NAD(P) transhydrogenase (THD2), EC 1.6.1.1
   NADH [cytosol] + NADP+ [cytosol] + 2 H+ [extracellular space] → 2 H+ [cytosol] + NAD+ [cytosol] + NADPH [cytosol]
   Genes: WP_071798780.1 and WP_071798782.1

14. NAD(P) transhydrogenase (periplasm) (THD2pp), EC 1.6.1.1
   NADH [cytosol] + NADP+ [cytosol] + 2 H+ [periplasm] → 2 H+ [cytosol] + NAD+ [cytosol] + NADPH [cytosol]
   Genes: WP_071798780.1 and WP_071798782.1

15. Thioredoxin reductase (NADPH) (TRDR), EC 1.8.1.9
   H+ + NADPH + Oxidized thioredoxin → NADP+ + Reduced thioredoxin  (cytosol)
   Genes: WP_071795515.1 or WP_071796478.1 or WP_071797605.1 or WP_071799353.1 or (WP_071795636.1 and WP_071797605.1) or (WP_071797605.1 and WP_071799353.1)

16. CYO1a
   2 H+ [cytosol] + 2 Ferricytochrome c [cytosol] + Ubiquinol [cytosol] → 2 H+ [extracellular space] + 2 Ferrocytochrome c C42H53FeN8O6S2 [cytosol] + Ubiquinone [cytosol]

17. CYO1b
   0.5 O2 + 2 Ferrocytochrome c C42H53FeN8O6S2 → H2O + 2 Ferricytochrome c  (cytosol)
   Genes: WP_071797624.1 and WP_071797749.1 and WP_071797750.1 and WP_071797983.1

18. Dimethyl sulfoxide reductase (Demethylmenaquinol 8) (DMSOR2e)
   2-Demethylmenaquinol 8 [cytosol] + Dimethyl sulfoxide [extracellular space] → 2-Demethylmenaquinone 8 [cytosol] + Dimethyl sulfide [extracellular space] + H2O [extracellular space]

19. Hydrogenase (Demethylmenaquinone-8: 2 protons) (HYD3), EC 1.18.99.1
   2-Demethylmenaquinone 8 [cytosol] + 2 H+ [cytosol] + H2 [cytosol] → 2-Demethylmenaquinol 8 [cytosol] + 2 H+ [extracellular space]
   Genes: WP_071796366.1 and WP_071796367.1 and WP_084657526.1

20. Hydrogenase (Demethylmenaquinone-8: 2 protons) (periplasm) (HYD3pp), EC 1.18.99.1
   2-Demethylmenaquinone 8 [cytosol] + 2 H+ [cytosol] + H2 [cytosol] → 2-Demethylmenaquinol 8 [cytosol] + 2 H+ [periplasm]
   Genes: WP_071796366.1 and WP_071796367.1 and WP_084657526.1

21. Formate Dehydrogenase (menaquinone-8) (periplasm) (FDH5pp)
   2 H+ [cytosol] + Menaquinone 8 [cytosol] + Formate [periplasm] → Menaquinol 8 [cytosol] + CO2 [periplasm] + H+ [periplasm]
   Genes: WP_071795532.1 and WP_071796772.1

22. Nitrate reductase (Menaquinol-8) (NO3R2)
   2 H+ [cytosol] + Menaquinol 8 [cytosol] + Nitrate [cytosol] → H2O [cytosol] + Menaquinone 8 [cytosol] + Nitrite [cytosol] + 2 H+ [extracellular space]
   Genes: WP_071797121.1 and WP_071797122.1 and WP_071797123.1 and WP_071797124.1

23. Hydrogenase (menaquinone8: 2 protons) (periplasm) (HYD2pp)
   2 H+ [cytosol] + H2 [cytosol] + Menaquinone 8 [cytosol] → Menaquinol 8 [cytosol] + 2 H+ [periplasm]
   Genes: WP_071796366.1 and WP_071796367.1 and WP_084657526.1

24. Nitrate reductase (Menaquinol-8) (periplasm) (NO3R2pp)
   2 H+ [cytosol] + Menaquinol 8 [cytosol] + Nitrate [cytosol] → H2O [cytosol] + Menaquinone 8 [cytosol] + Nitrite [cytosol] + 2 H+ [periplasm]
   Genes: WP_071797121.1 and WP_071797122.1 and WP_071797123.1 and WP_071797124.1

25. L-Lactate dehydrogenase (menaquinone) (L_LACD3), EC 1.1.2.3
   L-Lactate + Menaquinone 8 → Menaquinol 8 + Pyruvate  (cytosol)
   Genes: WP_071796339.1

Genes: WP_071797624.1, WP_071797749.1, WP_071797750.1, WP_071797983.1, WP_071795532.1, WP_071796772.1, WP_071797667.1, WP_071797537.1, WP_071796366.1, WP_071796367.1, WP_084657526.1, WP_071796339.1, WP_071796684.1, WP_071798780.1, WP_071798782.1, WP_071797121.1, WP_071797122.1, WP_071797123.1, WP_071797124.1, WP_071796708.1, WP_071796867.1, WP_071799259.1, WP_071795515.1, WP_071796478.1, WP_071797605.1, WP_071799353.1, WP_071795636.1